TRNA-queuosine biosynthesis in Sphingobacterium allocomposti

Class: tRNA modification. Proteins placed by automatic annotation (unreviewed entries).

Member: tRNA-guanosine(34) preQ1 transglycosylase (EC 2.4.2.29). Genes: tgt (BC792_101234, A0A5S5DU94)
  7-aminomethyl-7-carbaguanine + guanosine(34) in tRNA = 7-aminomethyl-7-carbaguanosine(34) in tRNA + guanine [RHEA:24104]
Member: S-adenosylmethionine:tRNA ribosyltransferase-isomerase (EC 2.4.99.17). Genes: queA (BC792_102227, A0A5S5DQ06)
  7-aminomethyl-7-carbaguanosine(34) in tRNA + S-adenosyl-L-methionine = epoxyqueuosine(34) in tRNA + adenine + L-methionine + 2 H(+) [RHEA:32155]
Member: epoxyqueuosine reductase (EC 1.17.99.6). Genes: queH (BC792_101330, A0A5S5DV70)
  epoxyqueuosine(34) in tRNA + AH2 = queuosine(34) in tRNA + A + H2O [RHEA:32159]
